Organism: Schrenkiella parvula
Source: MapMan bin assignment (PLAZA 5.0)

Genes assigned to this bin (1):
- Sp6g17090

MapMan bin: Protein biosynthesis > organelle machinery > mitochondrial ribosome > large ribosomal subunit proteome > component mtRPL30
Identifier: 17.7.1.1.27
Parent bin: Protein biosynthesis > organelle machinery > mitochondrial ribosome > large ribosomal subunit proteome
